AGORA2 Eggerthella lenta 19C: Others
Organism: Eggerthella lenta 19C
3 reactions and 10 genes.

reaction | equation | compartment | EC | gene rule | PMID
DMLARGAH: NG,NG-Dimethyl-L-arginine dimethylamidohydrolase | NG,NG-Dimethyl-L-arginine + H2O ⇌ L-citrulline + Dimethylamine | cytosol | 3.5.3.18 | Eggerthella_lenta_19C.CDS.1605_CDS or Eggerthella_lenta_19C.CDS.2395 or Eggerthella_lenta_19C.CDS.1605 or Eggerthella_lenta_19C.CDS.2395_CDS | -
TPRDPCOAS: triphosphoribosyl-dephospho-CoA synthase | ATP + Dephospho-CoA + H+ ⇌ Adenine + 2-(5-triphosphoribosyl)-3-dephospho-CoA | cytosol | - | Eggerthella_lenta_19C.CDS.155_CDS or Eggerthella_lenta_19C.CDS.473_CDS or Eggerthella_lenta_19C.CDS.473 or Eggerthella_lenta_19C.CDS.155 | -
TRDOXOX: Peptide-methionine thioredoxin-disulfide S-oxidoreductase | H2O + Peptide-L-methionine + Oxidized thioredoxin ⇌ Peptide-L-methionine (R)-S-oxide + Reduced thioredoxin | cytosol | - | Eggerthella_lenta_19C.CDS.2874_CDS or Eggerthella_lenta_19C.CDS.2874 | -